Peptidyl-diphthamide biosynthesis in Neopipo cinnamomea

Class: Protein modification. Proteins placed by automatic annotation (unreviewed entries).

Member: diphthine--ammonia ligase (EC 6.3.1.14). Genes: Dph6 (NEOCIN_R14991, A0A7K4RGE6)
  diphthine-[translation elongation factor 2] + NH4(+) + ATP = diphthamide-[translation elongation factor 2] + AMP + diphosphate + H(+) [RHEA:19753]
Member: 2-(3-amino-3-carboxypropyl)histidine synthase (EC 2.5.1.108). Genes: Dph1 (NEOCIN_R03152, A0A7K4QTV6)
  L-histidyl-[translation elongation factor 2] + S-adenosyl-L-methionine = 2-[(3S)-amino-3-carboxypropyl]-L-histidyl-[translation elongation factor 2] + S-methyl-5'-thioadenosine + H(+) [RHEA:36783]
Member: diphthine methyl ester synthase (EC 2.1.1.314). Genes: Dph5 (NEOCIN_R06733, A0A7K4R6D6)
  2-[(3S)-amino-3-carboxypropyl]-L-histidyl-[translation elongation factor 2] + 4 S-adenosyl-L-methionine = diphthine methyl ester-[translation elongation factor 2] + 4 S-adenosyl-L-homocysteine + 3 H(+) [RHEA:42652]
Other members. Genes: Dph2 (NEOCIN_R03673, A0A7K4QQY0)
